Pathway: Phenylalanine metabolism - Pseudolactococcus raffinolactis
KEGG pathway lrn00360
Organism: Pseudolactococcus raffinolactis (Prokaryotes > Bacteria > Bacilli > Pseudolactococcus)
Genes are placed on KEGG's reference pathway by orthology. The organism may not use every step.
Class: Metabolism > Amino acid metabolism

## Reactions
  Phenylpyruvate <=> L-Phenylalanine. L-Phenylalanine + 2-Oxoglutarate <=> Phenylpyruvate + L-Glutamate (R00694, EC 2.6.1.9). Catalysed by histidinol-phosphate aminotransferase: CMV25_05280, CMV25_03430.
  D-Phenylalanine <=> Phenylpyruvate. D-Phenylalanine + 2-Oxoglutarate <=> Phenylpyruvate + D-Glutamate (R01582, EC 2.6.1.21). Catalysed by D-alanine transaminase: CMV25_04305.
  2-Phenylacetamide => Phenylacetic acid. 2-Phenylacetamide + H2O <=> Phenylacetic acid + Ammonia (R02540, EC 3.5.1.4). Catalysed by amidase: CMV25_05710.
